Organism: Amborella trichopoda
Source: PlantRegMap
Method: promoter scan with the factor's binding motif, no further support

Genes with the motif in their promoter (267):
evm_27.TU.AmTr_v1.0_scaffold00024.79, evm_27.TU.AmTr_v1.0_scaffold00060.130, evm_27.TU.AmTr_v1.0_scaffold00037.9, evm_27.TU.AmTr_v1.0_scaffold00013.214, evm_27.TU.AmTr_v1.0_scaffold00058.221, evm_27.TU.AmTr_v1.0_scaffold00006.300, evm_27.TU.AmTr_v1.0_scaffold00043.13, evm_27.TU.AmTr_v1.0_scaffold00075.48, evm_27.TU.AmTr_v1.0_scaffold00038.157, evm_27.TU.AmTr_v1.0_scaffold04627.1, evm_27.TU.AmTr_v1.0_scaffold00045.170, evm_27.TU.AmTr_v1.0_scaffold00032.203, evm_27.TU.AmTr_v1.0_scaffold00046.113, evm_27.TU.AmTr_v1.0_scaffold00118.33, evm_27.TU.AmTr_v1.0_scaffold00024.243, evm_27.TU.AmTr_v1.0_scaffold00033.83, evm_27.TU.AmTr_v1.0_scaffold00029.415, evm_27.TU.AmTr_v1.0_scaffold00006.259, evm_27.TU.AmTr_v1.0_scaffold00039.214, evm_27.TU.AmTr_v1.0_scaffold00093.55, evm_27.TU.AmTr_v1.0_scaffold00013.113, evm_27.TU.AmTr_v1.0_scaffold00011.235, evm_27.TU.AmTr_v1.0_scaffold00046.103, evm_27.TU.AmTr_v1.0_scaffold00174.32, evm_27.TU.AmTr_v1.0_scaffold00109.43,
evm_27.TU.AmTr_v1.0_scaffold00101.130, evm_27.TU.AmTr_v1.0_scaffold00011.217, evm_27.TU.AmTr_v1.0_scaffold00177.1, evm_27.TU.AmTr_v1.0_scaffold00422.1, evm_27.TU.AmTr_v1.0_scaffold00139.15, evm_27.TU.AmTr_v1.0_scaffold00007.381, evm_27.TU.AmTr_v1.0_scaffold00153.52, evm_27.TU.AmTr_v1.0_scaffold00055.68, evm_27.TU.AmTr_v1.0_scaffold00013.24, evm_27.TU.AmTr_v1.0_scaffold00013.94, evm_27.TU.AmTr_v1.0_scaffold00184.25, evm_27.TU.AmTr_v1.0_scaffold00058.59, evm_27.TU.AmTr_v1.0_scaffold00013.54, evm_27.TU.AmTr_v1.0_scaffold00122.6, evm_27.TU.AmTr_v1.0_scaffold00010.215, evm_27.TU.AmTr_v1.0_scaffold00001.399, evm_27.TU.AmTr_v1.0_scaffold00009.428, evm_27.TU.AmTr_v1.0_scaffold00069.192, evm_27.TU.AmTr_v1.0_scaffold00013.236, evm_27.TU.AmTr_v1.0_scaffold00048.224, evm_27.TU.AmTr_v1.0_scaffold00246.1, evm_27.TU.AmTr_v1.0_scaffold00335.2, evm_27.TU.AmTr_v1.0_scaffold00091.45, evm_27.TU.AmTr_v1.0_scaffold00097.44, evm_27.TU.AmTr_v1.0_scaffold00085.48,
evm_27.TU.AmTr_v1.0_scaffold00029.372, evm_27.TU.AmTr_v1.0_scaffold00033.86, evm_27.TU.AmTr_v1.0_scaffold00088.147, evm_27.TU.AmTr_v1.0_scaffold00012.112, evm_27.TU.AmTr_v1.0_scaffold00022.18, evm_27.TU.AmTr_v1.0_scaffold00184.19, evm_27.TU.AmTr_v1.0_scaffold00162.9, evm_27.TU.AmTr_v1.0_scaffold00095.81, evm_27.TU.AmTr_v1.0_scaffold00268.7, evm_27.TU.AmTr_v1.0_scaffold00058.128, evm_27.TU.AmTr_v1.0_scaffold00020.109, evm_27.TU.AmTr_v1.0_scaffold00050.16, evm_27.TU.AmTr_v1.0_scaffold03988.1, evm_27.TU.AmTr_v1.0_scaffold00029.313, evm_27.TU.AmTr_v1.0_scaffold00086.108, evm_27.TU.AmTr_v1.0_scaffold00088.149, evm_27.TU.AmTr_v1.0_scaffold00002.417, evm_27.TU.AmTr_v1.0_scaffold00002.363, evm_27.TU.AmTr_v1.0_scaffold00015.41, evm_27.TU.AmTr_v1.0_scaffold00048.105, evm_27.TU.AmTr_v1.0_scaffold00095.129, evm_27.TU.AmTr_v1.0_scaffold00065.42, evm_27.TU.AmTr_v1.0_scaffold00098.27, evm_27.TU.AmTr_v1.0_scaffold03164.1, evm_27.TU.AmTr_v1.0_scaffold00015.21,
evm_27.TU.AmTr_v1.0_scaffold00150.3, evm_27.TU.AmTr_v1.0_scaffold00039.102, evm_27.TU.AmTr_v1.0_scaffold00059.192, evm_27.TU.AmTr_v1.0_scaffold00007.309, evm_27.TU.AmTr_v1.0_scaffold00056.160, evm_27.TU.AmTr_v1.0_scaffold00057.70, evm_27.TU.AmTr_v1.0_scaffold00112.12, evm_27.TU.AmTr_v1.0_scaffold00121.27, evm_27.TU.AmTr_v1.0_scaffold00065.209, evm_27.TU.AmTr_v1.0_scaffold00111.127, evm_27.TU.AmTr_v1.0_scaffold00092.152, evm_27.TU.AmTr_v1.0_scaffold00018.40, evm_27.TU.AmTr_v1.0_scaffold00012.261, evm_27.TU.AmTr_v1.0_scaffold00020.106, evm_27.TU.AmTr_v1.0_scaffold00021.250, evm_27.TU.AmTr_v1.0_scaffold00009.322, evm_27.TU.AmTr_v1.0_scaffold00794.1, evm_27.TU.AmTr_v1.0_scaffold00039.226, evm_27.TU.AmTr_v1.0_scaffold00019.163, evm_27.TU.AmTr_v1.0_scaffold00024.6, evm_27.TU.AmTr_v1.0_scaffold00007.273, evm_27.TU.AmTr_v1.0_scaffold00144.9, evm_27.TU.AmTr_v1.0_scaffold00171.13, evm_27.TU.AmTr_v1.0_scaffold00006.173, evm_27.TU.AmTr_v1.0_scaffold00046.179,
evm_27.TU.AmTr_v1.0_scaffold00059.132, evm_27.TU.AmTr_v1.0_scaffold00029.434, evm_27.TU.AmTr_v1.0_scaffold00134.10, evm_27.TU.AmTr_v1.0_scaffold00022.47, evm_27.TU.AmTr_v1.0_scaffold00025.16, evm_27.TU.AmTr_v1.0_scaffold00017.18, evm_27.TU.AmTr_v1.0_scaffold00040.10, evm_27.TU.AmTr_v1.0_scaffold00027.7, evm_27.TU.AmTr_v1.0_scaffold00175.7, evm_27.TU.AmTr_v1.0_scaffold00088.55, evm_27.TU.AmTr_v1.0_scaffold00025.129, evm_27.TU.AmTr_v1.0_scaffold00073.2, evm_27.TU.AmTr_v1.0_scaffold00065.139, evm_27.TU.AmTr_v1.0_scaffold00077.98, evm_27.TU.AmTr_v1.0_scaffold00029.334, evm_27.TU.AmTr_v1.0_scaffold00039.166, evm_27.TU.AmTr_v1.0_scaffold00164.17, evm_27.TU.AmTr_v1.0_scaffold00027.22, evm_27.TU.AmTr_v1.0_scaffold00038.28, evm_27.TU.AmTr_v1.0_scaffold00038.180, evm_27.TU.AmTr_v1.0_scaffold00073.16, evm_27.TU.AmTr_v1.0_scaffold00069.82, evm_27.TU.AmTr_v1.0_scaffold00051.7, evm_27.TU.AmTr_v1.0_scaffold00020.45, evm_27.TU.AmTr_v1.0_scaffold00079.45,
evm_27.TU.AmTr_v1.0_scaffold00079.8, evm_27.TU.AmTr_v1.0_scaffold00056.36, evm_27.TU.AmTr_v1.0_scaffold00016.117, evm_27.TU.AmTr_v1.0_scaffold00002.306, evm_27.TU.AmTr_v1.0_scaffold00027.57, evm_27.TU.AmTr_v1.0_scaffold00015.40, evm_27.TU.AmTr_v1.0_scaffold00047.34, evm_27.TU.AmTr_v1.0_scaffold00096.44, evm_27.TU.AmTr_v1.0_scaffold00086.103, evm_27.TU.AmTr_v1.0_scaffold00072.89, evm_27.TU.AmTr_v1.0_scaffold00018.156, evm_27.TU.AmTr_v1.0_scaffold00056.144, evm_27.TU.AmTr_v1.0_scaffold00177.31, evm_27.TU.AmTr_v1.0_scaffold00047.14, evm_27.TU.AmTr_v1.0_scaffold00095.20, evm_27.TU.AmTr_v1.0_scaffold00046.57, evm_27.TU.AmTr_v1.0_scaffold00062.102, evm_27.TU.AmTr_v1.0_scaffold00029.185, evm_27.TU.AmTr_v1.0_scaffold00019.11, evm_27.TU.AmTr_v1.0_scaffold00007.307, evm_27.TU.AmTr_v1.0_scaffold00025.71, evm_27.TU.AmTr_v1.0_scaffold00051.77, evm_27.TU.AmTr_v1.0_scaffold00095.136, evm_27.TU.AmTr_v1.0_scaffold00030.60, evm_27.TU.AmTr_v1.0_scaffold00095.40,
evm_27.TU.AmTr_v1.0_scaffold00001.152, evm_27.TU.AmTr_v1.0_scaffold00001.388, evm_27.TU.AmTr_v1.0_scaffold00066.273, evm_27.TU.AmTr_v1.0_scaffold00003.462, evm_27.TU.AmTr_v1.0_scaffold00197.13, evm_27.TU.AmTr_v1.0_scaffold01641.1, evm_27.TU.AmTr_v1.0_scaffold00031.23, evm_27.TU.AmTr_v1.0_scaffold00101.20, evm_27.TU.AmTr_v1.0_scaffold00056.31, evm_27.TU.AmTr_v1.0_scaffold00078.175, evm_27.TU.AmTr_v1.0_scaffold00160.19, evm_27.TU.AmTr_v1.0_scaffold00217.5, evm_27.TU.AmTr_v1.0_scaffold00003.169, evm_27.TU.AmTr_v1.0_scaffold03836.2, evm_27.TU.AmTr_v1.0_scaffold00102.36, evm_27.TU.AmTr_v1.0_scaffold00018.78, evm_27.TU.AmTr_v1.0_scaffold00074.4, evm_27.TU.AmTr_v1.0_scaffold00198.3, evm_27.TU.AmTr_v1.0_scaffold00176.10, evm_27.TU.AmTr_v1.0_scaffold00022.318, evm_27.TU.AmTr_v1.0_scaffold00037.102, evm_27.TU.AmTr_v1.0_scaffold00119.19, evm_27.TU.AmTr_v1.0_scaffold00015.7, evm_27.TU.AmTr_v1.0_scaffold00097.43, evm_27.TU.AmTr_v1.0_scaffold00021.288,
evm_27.TU.AmTr_v1.0_scaffold00038.235, evm_27.TU.AmTr_v1.0_scaffold00032.57, evm_27.TU.AmTr_v1.0_scaffold00131.22, evm_27.TU.AmTr_v1.0_scaffold00046.38, evm_27.TU.AmTr_v1.0_scaffold00025.189, evm_27.TU.AmTr_v1.0_scaffold00004.190, evm_27.TU.AmTr_v1.0_scaffold00127.4, evm_27.TU.AmTr_v1.0_scaffold00002.351, evm_27.TU.AmTr_v1.0_scaffold00815.1, evm_27.TU.AmTr_v1.0_scaffold00030.86, evm_27.TU.AmTr_v1.0_scaffold00013.248, evm_27.TU.AmTr_v1.0_scaffold00031.88, evm_27.TU.AmTr_v1.0_scaffold00023.117, evm_27.TU.AmTr_v1.0_scaffold00034.60, evm_27.TU.AmTr_v1.0_scaffold00066.267, evm_27.TU.AmTr_v1.0_scaffold00006.74, evm_27.TU.AmTr_v1.0_scaffold00034.62, evm_27.TU.AmTr_v1.0_scaffold00015.23, evm_27.TU.AmTr_v1.0_scaffold00062.173, evm_27.TU.AmTr_v1.0_scaffold00001.333, evm_27.TU.AmTr_v1.0_scaffold00150.13, evm_27.TU.AmTr_v1.0_scaffold00099.12, evm_27.TU.AmTr_v1.0_scaffold00009.119, evm_27.TU.AmTr_v1.0_scaffold00089.95, evm_27.TU.AmTr_v1.0_scaffold00029.48,
evm_27.TU.AmTr_v1.0_scaffold00025.134, evm_27.TU.AmTr_v1.0_scaffold00014.68, evm_27.TU.AmTr_v1.0_scaffold00148.51, evm_27.TU.AmTr_v1.0_scaffold00087.24, evm_27.TU.AmTr_v1.0_scaffold00095.101, evm_27.TU.AmTr_v1.0_scaffold00007.21, evm_27.TU.AmTr_v1.0_scaffold00203.20, evm_27.TU.AmTr_v1.0_scaffold00025.172, evm_27.TU.AmTr_v1.0_scaffold00056.179, evm_27.TU.AmTr_v1.0_scaffold00074.51, evm_27.TU.AmTr_v1.0_scaffold00038.141, evm_27.TU.AmTr_v1.0_scaffold00056.222, evm_27.TU.AmTr_v1.0_scaffold00002.349, evm_27.TU.AmTr_v1.0_scaffold00043.93, evm_27.TU.AmTr_v1.0_scaffold02459.1, evm_27.TU.AmTr_v1.0_scaffold00047.188, evm_27.TU.AmTr_v1.0_scaffold00003.199, evm_27.TU.AmTr_v1.0_scaffold00019.35, evm_27.TU.AmTr_v1.0_scaffold00104.1, evm_27.TU.AmTr_v1.0_scaffold00060.44, evm_27.TU.AmTr_v1.0_scaffold00197.17, evm_27.TU.AmTr_v1.0_scaffold00022.305, evm_27.TU.AmTr_v1.0_scaffold00006.239, evm_27.TU.AmTr_v1.0_scaffold00001.11, evm_27.TU.AmTr_v1.0_scaffold00029.137,
evm_27.TU.AmTr_v1.0_scaffold00165.13, evm_27.TU.AmTr_v1.0_scaffold00067.34, evm_27.TU.AmTr_v1.0_scaffold00015.49, evm_27.TU.AmTr_v1.0_scaffold00007.267, evm_27.TU.AmTr_v1.0_scaffold00098.8, evm_27.TU.AmTr_v1.0_scaffold00048.177, evm_27.TU.AmTr_v1.0_scaffold00121.19, evm_27.TU.AmTr_v1.0_scaffold00040.109, evm_27.TU.AmTr_v1.0_scaffold00010.547, evm_27.TU.AmTr_v1.0_scaffold00105.7, evm_27.TU.AmTr_v1.0_scaffold00067.1, evm_27.TU.AmTr_v1.0_scaffold00056.117, evm_27.TU.AmTr_v1.0_scaffold00138.57, evm_27.TU.AmTr_v1.0_scaffold00056.94, evm_27.TU.AmTr_v1.0_scaffold00085.92, evm_27.TU.AmTr_v1.0_scaffold00043.68, evm_27.TU.AmTr_v1.0_scaffold00032.234, evm_27.TU.AmTr_v1.0_scaffold00107.17, evm_27.TU.AmTr_v1.0_scaffold00002.428, evm_27.TU.AmTr_v1.0_scaffold00156.27, evm_27.TU.AmTr_v1.0_scaffold00016.125, evm_27.TU.AmTr_v1.0_scaffold00177.20, evm_27.TU.AmTr_v1.0_scaffold00048.130, evm_27.TU.AmTr_v1.0_scaffold00033.7, evm_27.TU.AmTr_v1.0_scaffold00124.15,
evm_27.TU.AmTr_v1.0_scaffold00051.86, evm_27.TU.AmTr_v1.0_scaffold00041.167, evm_27.TU.AmTr_v1.0_scaffold00068.66, evm_27.TU.AmTr_v1.0_scaffold00106.87, evm_27.TU.AmTr_v1.0_scaffold00038.175, evm_27.TU.AmTr_v1.0_scaffold00006.197, evm_27.TU.AmTr_v1.0_scaffold00121.4, evm_27.TU.AmTr_v1.0_scaffold00121.7, evm_27.TU.AmTr_v1.0_scaffold00002.247, evm_27.TU.AmTr_v1.0_scaffold00055.107, evm_27.TU.AmTr_v1.0_scaffold00029.152, evm_27.TU.AmTr_v1.0_scaffold00029.49, evm_27.TU.AmTr_v1.0_scaffold00113.19, evm_27.TU.AmTr_v1.0_scaffold00098.26, evm_27.TU.AmTr_v1.0_scaffold00065.94, evm_27.TU.AmTr_v1.0_scaffold00066.140, evm_27.TU.AmTr_v1.0_scaffold04169.1

Regulon: evm_27.TU.AmTr_v1.0_scaffold00065.42 targets
